MapMan bin: Solute transport > carrier-mediated transport > MOP superfamily > MATE family > metabolite transporter (EDS5)
Species: Miscanthus sinensis
Database: MapMan bin assignment (PLAZA 5.0)
Identifier: 24.2.4.1.2
Parent bin: Solute transport > carrier-mediated transport > MOP superfamily > MATE family

Genes assigned to this bin (2):
- MisinT169100
- Misin08G015800
